A KEGG organism pathway
Organism: Pseudomonas cichorii (Prokaryotes > Bacteria > other Gammaproteobacteria > Pseudomonas)
Genes are placed on KEGG's reference pathway by orthology. The organism may not use every step.
Only part of this genome's gene assignments is listed here.

## Interactions and regulation (reference wiring, genes placed by orthology)
  Key: -> activation, -| inhibition, => induced expression, =| repressed expression, --- binding, -+- dissociation, ..> indirect effect, -/- lost interaction, ... state change.
  PCH70_43060 [fruK] is linked to beta-D-Fructose 1,6-bisphosphate (relation type not given)

## Genes
  PCH70_43060: 1-phosphofructokinase [K00882; EC 2.7.1.56]
  PCH70_43050: phosphotransferase system, fructose-specific IIBC component [K02770; EC 2.7.1.202]

The pathway described above: Phosphotransferase system (PTS) - Pseudomonas cichorii
KEGG pathway pci02060
Class: Environmental Information Processing > Membrane transport
